Pathway: Exopolysaccharide biosynthesis - Haemophilus seminalis
KEGG pathway hsem00543
Organism: Haemophilus seminalis (Prokaryotes > Bacteria > other Gammaproteobacteria > Haemophilus)
Derived from the reference map by orthology, which does not show that the pathway is active here.
Class: Metabolism > Glycan biosynthesis and metabolism

[Genes]
* wecA (L3077_05460): UDP-N-acetylglucosamine--undecaprenyl-phosphate N-acetylglucosaminephosphotransferase [K02851; EC 2.7.8.33, 2.7.8.35]
* cysE (L3077_02395): serine O-acetyltransferase [K00640; EC 2.3.1.30]
